# PK23186.1 targets (part 1 of 2)

Organism: Cannabis sativa
Source: PlantRegMap
Method: promoter scan with the factor's binding motif, no further support

Genes with the motif in their promoter (3954):
PK22477.1_2 PK25897.1_2 PK13651.1_3 PK02677.1_37 PK02980.3 PK25512.1 PK01642.1 PK15545.1_3 PK27071.1 PK08911.1 PK15086.1 PK28077.1_2 PK25354.1_2 PK12020.1_5 PK23430.1 PK00136.5_3 PK26195.1 PK20903.1 PK15549.1 PK26669.1 PK15136.2_2 PK29301.1 PK23077.1 PK22891.1 PK12551.1
PK18417.1 PK00119.1_2 PK25558.1 PK20408.1_2 PK18694.1_3 PK19809.1_2 PK01656.2_4 PK18558.1_6 PK19804.1_3 PK13041.1_3 PK02987.2_157 PK02987.4_186 PK03492.2 PK05806.1 PK00698.1_2 PK04415.2 PK06100.1 PK22740.1_3 PK05117.2_2 PK16639.1_2 PK09400.1 PK22046.1 PK10377.3_2 PK01482.1 PK06518.1_4
PK01377.2_6 PK28739.1 PK26746.1 PK22881.1 PK00300.1_3 PK12676.1_3 PK08993.3 PK27070.1_621 PK04868.1 PK09590.1 PK11109.1_2 PK18643.1_4 PK02970.1_3 PK11322.1_2 PK02464.1_4 PK19686.1_2 PK22008.1_2 PK03600.2 PK03874.1 PK18930.1_2 PK22757.1 PK14665.7 PK16399.1_2 PK21671.1 PK20339.1
PK03492.2_2 PK17107.1 PK11854.1_2 PK03478.3 PK20887.1_3 PK11340.1 PK27081.1_2 PK02358.3 PK01445.1_2 PK02619.1_2 PK27070.1_206 PK20767.2 PK26516.1 PK06129.4_3 PK07255.1_3 PK06916.1 PK09408.1_3 PK03173.1_2 PK00337.1 PK04593.1 PK00624.3 PK07005.1_2 PK16028.1_2 PK03200.1_4 PK27552.1
PK05812.1_2 PK06521.1_2 PK16752.1_2 PK25429.1 PK08529.2 PK17989.1 PK22625.1 PK21445.1 PK20450.1_4 PK01269.2 PK00803.1 PK28496.1 PK28889.1 PK23554.1_2 PK01303.1_5 PK18441.2_2 PK01303.2_3 PK09971.1 PK02837.1_3 PK17008.1 PK27070.1_637 PK10130.1 PK06710.2 PK15164.1_2 PK27448.1
PK14578.2 PK06995.2_2 PK09783.1_4 PK28079.1 PK20696.2 PK28108.1 PK26322.1 PK04417.2_2 PK07900.2_3 PK08027.3_3 PK02821.1 PK04415.2_2 PK03955.1 PK03104.1_3 PK28775.1_2 PK01692.10 PK29215.1_3 PK04246.1_2 PK10303.2 PK23804.1_4 PK19466.2 PK26089.1 PK11371.1_2 PK10165.1 PK22897.1_3
PK15390.1_5 PK18996.1 PK17369.1_2 PK21763.1_2 PK04368.1 PK17369.1_72 PK14852.2 PK13219.2_2 PK03045.2_4 PK16398.1_2 PK12131.4_2 PK03101.1 PK05809.1 PK23928.1 PK17797.1_2 PK02200.1 PK17807.1_2 PK25901.1_2 PK14065.1 PK14462.1 PK22739.1 PK10407.1 PK04061.2_2 PK11871.1 PK16423.1_2
PK06796.3 PK02847.1_2 PK20729.1 PK20536.1_2 PK09666.1 PK05014.1_4 PK01269.4_2 PK16679.1 PK26913.1_2 PK08992.1 PK16335.1_3 PK19970.2_2 PK07139.2 PK13696.1_3 PK20663.1_3 PK27106.1_15 PK13689.1_2 PK07994.1 PK01387.1 PK03035.2 PK12220.3_2 PK02987.4_299 PK25618.1 PK11399.1_2 PK03383.1
PK20436.1 PK17726.1_8 PK16428.1_2 PK03432.3_2 PK09886.1 PK13799.1_2 PK21531.2_4 PK06134.1_2 PK06754.1 PK10433.3_2 PK02987.2_232 PK16138.1 PK29310.1_2 PK07017.1 PK11261.6 PK29383.1 PK09709.1 PK09275.2_2 PK16095.2_2 PK21684.1_3 PK08242.1 PK07129.1_3 PK25042.1_2 PK26934.1_2 PK08862.1_2
PK02968.2 PK05784.5 PK11339.1 PK22985.1 PK08422.1 PK04819.2_3 PK07419.1_2 PK06719.1 PK15164.1_3 PK22500.1 PK02987.2_28 PK24276.1 PK24859.1_2 PK16299.1_9 PK28779.1_2 PK11810.1 PK11056.3 PK19173.3_61 PK01508.1 PK05222.1_2 PK17266.2_3 PK18375.1 PK02987.4_141 PK06486.1 PK20584.1
PK25034.1_3 PK16674.1_2 PK08341.1 PK05843.4_2 PK04397.1_2 PK16414.1 PK19182.1 PK07119.1_2 PK27754.1_2 PK03431.1_2 PK04662.1 PK17923.1 PK17369.9_2 PK08280.2 PK12551.1_2 PK12663.1 PK15164.1 PK18787.1 PK06957.2_2 PK06930.1_2 PK24732.1 PK08414.1_3 PK20329.1 PK15390.1_6 PK28057.1_2
PK23531.1_2 PK29811.1 PK02928.1_2 PK20460.1 PK24053.1 PK14033.2 PK01228.7_2 PK02428.1_3 PK05757.1 PK11574.2_3 PK27943.1_2 PK21461.1 PK14843.1 PK11056.1 PK27070.1_305 PK02789.1_3 PK01762.1 PK01779.1 PK16299.1_239 PK01222.1 PK28709.1_2 PK00885.3 PK18659.1 PK22916.1_2 PK21875.1_2
PK20109.1 PK17738.1_3 PK24929.1_2 PK09998.1_4 PK14700.2_2 PK02082.1 PK16777.1_2 PK21857.1 PK07597.1_2 PK28237.1_2 PK02084.1 PK04497.1 PK12051.2 PK16036.1 PK03521.1 PK06270.1_2 PK27033.2 PK03405.1_2 PK29600.1_3 PK21370.1 PK11240.4 PK25474.1_2 PK02575.2 PK06525.1 PK00206.1
PK21681.1_3 PK03449.1_2 PK14278.1_3 PK09275.1_2 PK06510.1 PK02987.4_225 PK01377.2_8 PK09648.1 PK02699.1 PK12843.1 PK03044.1 PK25392.1 PK21151.1_4 PK13495.1 PK05101.2_2 PK17322.1 PK11070.2_3 PK25386.1_2 PK21353.2_2 PK19849.1_3 PK05936.1 PK03280.1 PK10433.2 PK24745.1_2 PK00531.1
PK28072.1_2 PK09107.2 PK03194.1 PK05403.2 PK06607.1_2 PK10617.1_2 PK08463.1 PK14233.3 PK00736.1 PK00957.1 PK05294.3_2 PK24607.1 PK26596.1 PK17825.2 PK03920.1 PK28029.1 PK13067.1_3 PK09641.2 PK13762.2 PK22761.1_2 PK19811.1_2 PK17369.1_54 PK08935.3_2 PK00131.1_2 PK05853.1_4
PK00869.2 PK24619.1_2 PK14431.1 PK25837.1 PK27070.1_116 PK06147.1 PK27070.1_630 PK10513.1_2 PK27070.1_611 PK13119.1_3 PK01301.2 PK13799.2_3 PK05530.1 PK02143.1 PK26090.1_2 PK29314.1 PK19657.1 PK04440.3 PK10465.2 PK04254.1 PK12143.1 PK01413.2_2 PK03376.2 PK27595.1_2 PK27826.1_2
PK14528.1_4 PK02151.3 PK06093.1 PK26053.1 PK16585.1_2 PK29418.1 PK16967.1 PK27070.1_467 PK10953.3_2 PK04397.1 PK27070.1_180 PK19276.1 PK01262.2_2 PK08910.1_2 PK14275.2 PK21231.1 PK13985.2_2 PK29688.1_2 PK19891.1_5 PK25246.1 PK18965.1_3 PK07458.2 PK00102.1 PK28248.1 PK01337.1_2
PK17048.1_3 PK13698.1 PK20695.1 PK05544.1 PK10504.1 PK19833.1 PK05202.1_7 PK27070.1_599 PK10617.1 PK09848.1 PK02376.1 PK21041.1 PK11032.1 PK06546.1 PK27487.1 PK25155.1_6 PK06521.2 PK16933.1 PK03104.1_2 PK22641.1_2 PK27910.1 PK10468.1_2 PK12321.2_2 PK06995.2 PK25946.1
PK15311.1_3 PK06828.1 PK06030.1 PK18273.1 PK02795.1_2 PK20010.1 PK25618.1_2 PK07670.1 PK03330.1_2 PK21750.1_4 PK19437.1 PK16625.1_2 PK00629.2_2 PK13503.1_5 PK11979.1 PK10584.2 PK02987.4_190 PK20096.1_3 PK03044.2 PK04492.3 PK23844.1_2 PK25293.1_123 PK19050.1_2 PK07507.1_2 PK00026.1
PK27861.1 PK05969.2 PK05946.2 PK08935.1_2 PK10133.1 PK14112.1_4 PK25834.1_24 PK01450.1_3 PK09189.1 PK27070.1_162 PK07305.1 PK27070.1_293 PK21373.1_3 PK05821.1 PK22718.1 PK04312.1_2 PK14278.1_5 PK04517.1 PK22310.1_2 PK15735.2_2 PK03757.1 PK11405.1 PK27070.1_59 PK02890.1_2 PK21053.1_4
PK14907.1 PK04403.2_2 PK00871.1 PK03407.1_2 PK16520.1 PK17727.1 PK00048.2 PK07740.4_3 PK06844.1 PK07145.1_2 PK15019.1_3 PK09518.1 PK21684.1_2 PK18503.1 PK07526.1 PK03035.1 PK16897.2 PK11589.1 PK03461.1 PK12707.2_4 PK13844.1_3 PK09654.1_2 PK14747.1_2 PK21557.1 PK20128.4_2
PK07286.1 PK14739.1_2 PK01087.3 PK06188.1_3 PK00080.1_3 PK27887.1 PK03432.3 PK17369.9_5 PK06294.1 PK09324.1_3 PK02472.1 PK14501.1 PK09845.1_3 PK00902.2_3 PK05069.1_3 PK17369.9_14 PK17635.1_4 PK07515.1 PK17560.2_2 PK10986.1_2 PK10319.1_3 PK13906.1 PK04899.2_2 PK18208.1_4 PK22117.1_2
PK06930.2_2 PK01969.2 PK02987.4_57 PK05265.2_2 PK12210.1_2 PK04776.1_2 PK02212.3 PK25380.1 PK23550.1_2 PK21053.1_3 PK22149.1 PK29386.1 PK04117.1_2 PK01429.1_2 PK07810.1 PK20167.1 PK17376.1_2 PK20933.1 PK02987.2_120 PK09513.1_2 PK15787.1 PK00337.1_2 PK23510.1_3 PK07979.1_4 PK25296.1_2
PK22837.1_2 PK10319.1_2 PK10111.1 PK04775.1 PK14274.1 PK05572.6 PK05445.1 PK21558.1_3 PK29017.1 PK27070.1_120 PK20256.1 PK02802.3_2 PK09370.1 PK01478.1 PK00984.1_2 PK22729.1 PK00447.1 PK22323.1 PK25834.1_47 PK13714.1_2 PK28368.1 PK19970.2 PK25773.1 PK10865.2 PK27010.1_2
PK27033.2_2 PK22307.1_2 PK09898.1_2 PK27199.1 PK19928.1 PK27070.1_161 PK22121.1_4 PK24508.1_3 PK00219.1 PK05153.1_2 PK09858.1 PK03666.2_2 PK05342.1 PK20414.1 PK22731.1 PK10977.2 PK14384.1_6 PK03790.1_2 PK14748.1_3 PK18977.1 PK11684.1 PK18135.1 PK08897.1_2 PK02987.4_188 PK17369.9_7
PK01950.2 PK18631.1 PK06301.1 PK22718.1_2 PK23086.1 PK15422.1_2 PK20784.1 PK28350.1_3 PK25149.1_4 PK17369.9_3 PK04696.3 PK24929.1 PK04092.1_2 PK26688.1_2 PK01800.1 PK18884.2 PK13688.1_2 PK25803.1_3 PK27070.1_502 PK27070.1_132 PK03074.2 PK07609.1 PK19727.1_3 PK02987.2_50 PK26090.1
PK00700.1 PK00079.2 PK06365.1 PK00784.2 PK27070.1_341 PK13094.1_5 PK05236.1_2 PK17954.1 PK16962.1_3 PK02123.2 PK24933.1_2 PK15357.1_2 PK24705.1 PK13710.1_3 PK19777.1_2 PK16624.2 PK06679.1 PK24762.1 PK02657.2 PK17549.1 PK12772.3 PK15365.1_2 PK05598.2_2 PK23357.3_2 PK05282.1
PK28350.1_5 PK27809.1_3 PK04983.1 PK03232.2_2 PK13119.1 PK03112.2_2 PK21591.1_4 PK22030.1_6 PK25254.1 PK26404.1_2 PK27160.1 PK29310.1 PK01023.14_147 PK08390.1 PK10068.1 PK20034.1 PK16809.1_4 PK07353.2_3 PK27070.1_350 PK05276.1 PK04092.1 PK26082.1_2 PK01429.3 PK06672.1 PK24936.1
PK27081.1_3 PK08656.1 PK08937.1_2 PK03261.2_3 PK25148.1 PK02674.1 PK23299.1_10 PK03929.1 PK01816.1 PK10815.1 PK09226.1 PK04432.1 PK21570.2 PK12972.1_3 PK03879.1 PK20543.2 PK17582.1_4 PK18208.3 PK02649.1_3 PK13024.1 PK29797.1 PK04026.1_2 PK20900.1_3 PK00895.1 PK12844.1
PK28880.1 PK02859.1_2 PK24676.1 PK26065.1 PK17117.1_2 PK05265.1_2 PK21345.1 PK13698.1_3 PK24921.1_3 PK22952.1_2 PK18691.1 PK17797.1 PK27757.1 PK22762.1 PK16115.1 PK16299.1_378 PK25278.1_2 PK26457.1 PK25273.1_2 PK09054.1 PK07958.1 PK09362.3 PK21729.1 PK27070.1_505 PK29664.1_2
PK16897.1_4 PK22168.1 PK07902.1 PK26633.1 PK03699.2 PK08085.1_3 PK05178.1 PK17819.1_2 PK15671.2_3 PK09555.1 PK20389.1_3 PK23616.1 PK01043.1 PK09974.1 PK27070.1_526 PK11069.1_2 PK20810.1 PK13219.1_3 PK27070.1_472 PK15600.1_3 PK23628.1_2 PK14984.1 PK17369.1_65 PK15059.1_3 PK16497.1
PK07869.1 PK21227.1_3 PK00464.1_2 PK11631.1_2 PK16586.1 PK18110.1 PK23554.1_3 PK24499.1 PK09836.1_2 PK01993.1 PK03847.1 PK18998.1 PK13116.1_3 PK03232.2 PK07119.1_3 PK16942.1 PK02987.2_42 PK17720.1 PK03492.2_6 PK19233.1 PK02823.2_2 PK09067.1 PK22458.1_2 PK23451.1_2 PK05886.1_2
PK14510.2_2 PK03861.1_2 PK27193.1 PK02872.2_2 PK19794.1 PK04812.1_2 PK22531.1_3 PK08596.1_2 PK29441.1 PK02987.4_19 PK00919.1 PK04158.2 PK02648.1 PK19176.1 PK20924.1 PK08122.1_3 PK03744.2_2 PK07017.1_3 PK29602.1 PK27792.1_2 PK14922.1_2 PK09995.1 PK00592.1_3 PK24619.1 PK25030.1
PK26747.1 PK15248.1 PK06999.2_2 PK29658.1 PK16777.1 PK20550.1 PK11933.1 PK23383.2_2 PK14922.1 PK26839.1 PK02533.1 PK01542.1 PK02957.1_6 PK10784.1 PK27070.1_435 PK09929.1_4 PK09965.1 PK21712.1_5 PK25715.1_2 PK19005.1_2 PK19173.3_31 PK20087.1 PK27562.1_2 PK06776.1_2 PK19697.1
PK14101.1 PK02957.1_7 PK10903.2 PK07050.1 PK16922.1_2 PK29518.10 PK23695.1_2 PK16299.1_162 PK23167.1 PK19257.1_2 PK03058.3_3 PK23982.2_4 PK14753.1 PK03407.1 PK19330.1 PK20664.1 PK25386.1 PK21328.2 PK13382.2 PK11003.1_2 PK17369.1_60 PK03538.1 PK22697.2 PK27999.1 PK27070.1_378
PK07419.1 PK02913.2_2 PK25653.2 PK22949.1 PK04850.1 PK06180.2 PK10448.1 PK05017.2_2 PK20656.1_3 PK03650.1 PK25380.1_2 PK02847.1 PK14840.1 PK24674.1_4 PK18606.1_3 PK13855.1 PK16510.1_2 PK27070.1_332 PK05303.3 PK04158.2_2 PK12772.4_2 PK02987.4_111 PK01358.1_2 PK27070.1_263 PK07027.2
PK07354.2 PK02987.4_34 PK02168.1_2 PK26323.1 PK04277.1_2 PK20408.2 PK20212.1_2 PK05017.2 PK07090.1_3 PK03685.1_2 PK26082.1 PK03988.1_5 PK04292.1 PK29667.1 PK25570.1 PK22418.1_2 PK04417.3 PK10821.1 PK02534.1 PK08739.1 PK24251.1_2 PK04070.1 PK20079.2 PK13684.1_3 PK21484.1
PK10527.1 PK04158.1_4 PK05117.1_3 PK23874.1 PK16241.5 PK16679.1_2 PK17685.1_4 PK09946.1_2 PK14312.1_2 PK02913.3_2 PK03538.2_2 PK02182.1 PK27314.1 PK07058.1 PK09654.1_4 PK06605.1_2 PK18657.1 PK11044.2 PK09842.1 PK17948.1_2 PK24617.1_2 PK05014.1_2 PK10105.1 PK27327.1_2 PK06607.2
PK03478.1_2 PK27070.1_551 PK01622.1_3 PK15492.1_2 PK07020.1_3 PK27383.1_2 PK17560.1_2 PK14966.1_2 PK09114.1_2 PK04286.2 PK10111.2 PK23917.1 PK26038.1 PK03506.2_2 PK16760.1 PK25560.1 PK21958.5 PK13765.1_2 PK23348.1_2 PK29528.1 PK01951.1 PK04906.1 PK25616.1_2 PK19849.3_3 PK15323.2_5
PK17966.1 PK27070.1_209 PK03940.1 PK07451.1 PK14384.1_7 PK14202.1 PK24617.1 PK15521.1_2 PK02052.8 PK03496.2_2 PK05867.1 PK20514.1 PK08463.1_2 PK16926.1_3 PK27642.1 PK24108.1_5 PK12637.1 PK14408.1 PK08635.1_3 PK01050.1 PK16061.1 PK04625.1 PK06659.1_2 PK13469.1 PK25130.1
PK14440.1_4 PK04659.2_2 PK23357.2 PK13503.1_4 PK28225.1_3 PK25296.1 PK00087.1_3 PK03100.2_6 PK07378.2_2 PK18050.2 PK21750.1_2 PK02987.2_195 PK07305.1_2 PK20212.1 PK01551.1 PK06995.1_3 PK27070.1_173 PK02278.3_3 PK02083.3_2 PK00119.1 PK00018.1 PK23899.2 PK06545.1 PK02512.1 PK01693.1_2
PK20927.1_4 PK05814.1_2 PK20521.1_4 PK12278.1 PK29257.1 PK26127.1 PK28247.1 PK03376.1_2 PK01071.1 PK05172.3 PK27750.1_3 PK20395.1 PK05703.1_2 PK16299.1_332 PK16239.1_2 PK10632.1_2 PK24554.1 PK08695.2 PK07905.1 PK13628.2 PK09650.1 PK20027.1 PK27017.1 PK01813.1_6 PK27070.1_255
PK10101.1 PK15221.1 PK21570.3_2 PK16093.1_4 PK02151.2_2 PK09447.1_3 PK05728.2 PK20433.1_3 PK05316.1_2 PK26458.1_3 PK13616.1 PK17339.1_2 PK12405.1 PK08753.3 PK20279.1 PK10080.2 PK23186.1 PK01535.1_6 PK23928.1_2 PK25913.1 PK27640.1 PK25803.1_2 PK13236.1_2 PK21151.1 PK11446.1_3
PK29288.1 PK07317.2_2 PK23995.2 PK12746.1_2 PK20894.1_2 PK05413.1 PK19933.1_2 PK08932.1 PK21335.1 PK07372.1 PK07384.1_2 PK18643.1_3 PK06995.1_2 PK01816.1_2 PK12805.1 PK01897.1 PK02826.2 PK27660.1_2 PK13606.1_2 PK13346.1_6 PK16914.1 PK24073.1_3 PK07350.2 PK15943.1 PK05703.1
PK19306.1_3 PK10964.1 PK03872.1_3 PK25790.1 PK02799.1_3 PK02278.3_2 PK24167.1_4 PK02913.2 PK07713.1 PK03200.2 PK27070.1_248 PK29234.1 PK23352.1 PK09011.1_3 PK15117.1 PK25837.1_2 PK18659.1_2 PK18191.1 PK24482.1_2 PK25296.2 PK00102.2 PK01969.1_2 PK02744.1 PK03242.3 PK03478.1
PK01737.2 PK22588.1 PK17525.1 PK16296.2_2 PK06574.1 PK29271.1 PK17242.1_2 PK17369.1_19 PK07690.1_3 PK24167.1 PK00736.3_2 PK27033.1_2 PK12707.2_3 PK25180.1 PK23445.1_2 PK18965.2_3 PK29244.1 PK28949.1_2 PK19035.1_5 PK27129.1 PK06486.1_2 PK03106.2 PK04753.1 PK22383.1_3 PK02546.2
PK03074.1 PK10433.5 PK14374.1 PK17339.1 PK24569.1 PK02544.1_3 PK03087.1 PK19018.1 PK17605.1 PK22512.1_2 PK22601.1 PK05912.3 PK21534.1_2 PK05120.1_2 PK05087.1 PK15600.1_4 PK05303.3_3 PK10705.1 PK24877.1 PK13512.1 PK05992.1 PK12321.1_2 PK25262.1 PK04812.1 PK03643.1
PK17794.2_2 PK05417.1_2 PK00154.1 PK02477.1 PK15239.1 PK18474.1 PK00211.1 PK10666.3 PK11073.2_3 PK04748.5_2 PK22111.1 PK17837.1 PK17521.1 PK11274.1 PK01927.3_3 PK09993.2_2 PK11682.1 PK01682.1 PK28092.1_2 PK17306.1 PK16416.2 PK13294.2 PK02771.2 PK29673.1 PK22307.1_3
PK00580.1 PK08629.1_2 PK27286.1_2 PK13834.1 PK09335.2_2 PK23348.1_3 PK29467.1_3 PK02103.2 PK09842.1_2 PK17287.1 PK27838.1 PK21170.2 PK02487.1_3 PK26996.1_3 PK27070.1_448 PK27070.1_281 PK24022.1 PK01693.1 PK11037.3 PK21452.1 PK21885.1_2 PK25853.1_3 PK12254.1_2 PK04731.1_2 PK12554.1
PK22529.2 PK27033.1 PK00309.1_2 PK17369.1_7 PK27873.1 PK14358.1 PK17369.9_6 PK10953.4 PK03200.1_2 PK08117.3 PK04837.1_2 PK07133.1 PK07507.1 PK27153.1 PK29592.1 PK19724.1 PK05751.1_2 PK02603.1 PK06294.1_2 PK06188.1_2 PK05166.3 PK08368.1 PK04373.2 PK11574.2_2 PK20442.1
PK26997.1 PK06426.1 PK16669.1_3 PK27304.2 PK03265.1 PK20664.2 PK04026.1 PK27286.1 PK01622.1 PK25971.1_4 PK19173.3_47 PK02056.4 PK27857.1_2 PK06693.1_2 PK18305.1 PK29520.1 PK22749.1_2 PK06439.1 PK16299.1_368 PK00079.1 PK03261.1_3 PK02151.1_2 PK15744.1_4 PK10276.1 PK01904.4
PK22342.1 PK15665.2_3 PK26183.1 PK08129.1 PK13219.2 PK10392.1 PK20969.1 PK18595.1 PK22244.1 PK12131.4 PK09238.1 PK06254.1_2 PK15957.1_2 PK27070.1_561 PK06614.4_196 PK07949.1 PK03560.1 PK03847.1_2 PK06776.1 PK27070.1_218 PK01242.1 PK11492.1 PK01045.4 PK11261.3_2 PK02152.1_2
PK23769.1 PK01960.2_3 PK02987.4_48 PK03072.1 PK19334.1 PK22695.1_2 PK12509.2 PK10944.2_2 PK02823.2 PK07032.1_4 PK25171.1_2 PK27858.1 PK11899.1 PK23428.1 PK24954.3 PK17607.1_3 PK11550.1 PK02751.1_2 PK28271.1 PK28989.1 PK04091.1_3 PK01831.1_3 PK25042.1 PK20395.1_2 PK08730.1
PK05236.2_2 PK29320.1 PK21560.2_2 PK03200.2_2 PK25248.1_2 PK11952.1_2 PK00932.2 PK07317.2 PK01487.1_249 PK27070.1_385 PK05381.1_4 PK29573.1_2 PK02634.1 PK16457.2_7 PK29306.1 PK20492.1 PK16463.1 PK12210.1_3 PK13737.1 PK06075.1_4 PK07852.2 PK03905.2_7 PK09980.1 PK29547.1 PK01311.1_3
PK22727.2 PK19060.1 PK10839.2 PK10167.1_5 PK07390.1 PK15117.2 PK03045.2_3 PK01387.1_2 PK04757.1 PK21707.1 PK07314.1_3 PK05989.2 PK18929.1_2 PK08282.2_2 PK19869.1_5 PK02294.1_2 PK02172.1_3 PK29553.1 PK05432.1 PK25546.1_2 PK10433.2_2 PK02987.2_98 PK00327.2 PK19087.1_2 PK17369.9_12
PK26488.1 PK11831.2 PK16239.2 PK22916.1 PK09929.1_2 PK22690.1 PK06147.2_2 PK28225.1 PK06445.1_7 PK11503.1 PK06787.1 PK15824.1 PK28646.1 PK09349.1 PK28486.1 PK24590.1 PK26637.2_3 PK18406.1_2 PK16895.1_5 PK29634.1 PK11504.1 PK18570.1 PK11176.1_2 PK03045.1_7 PK04363.1
PK20326.1_2 PK17408.1 PK07580.1 PK03405.1 PK07262.1 PK23428.1_2 PK25593.1_4 PK23531.1 PK19822.1 PK10945.1_2 PK08529.2_2 PK17036.1 PK17368.2 PK09117.1 PK17708.1 PK20314.1 PK29207.1 PK00879.1 PK17405.1_2 PK17369.9_13 PK03862.3 PK00260.1_123 PK22458.1_3 PK06633.1 PK04390.1
PK19157.1_3 PK21885.1_3 PK18341.1 PK05101.2_3 PK20827.1_4 PK22139.1 PK14379.1 PK09702.1 PK20587.1_6 PK01684.2 PK19927.1_2 PK15248.1_2 PK16720.1_2 PK10563.1 PK10526.2 PK14216.1_2 PK17268.1 PK10784.2 PK25025.1 PK09733.1_2 PK29041.1 PK02987.4_171 PK29784.1 PK20030.1_2 PK17369.9_19
PK01143.1 PK04718.2 PK26702.1 PK21005.1_3 PK27798.1_2 PK22773.1_2 PK21494.1 PK28779.1 PK03209.3_2 PK14909.1 PK18266.1 PK07354.1 PK29173.1 PK28316.1 PK09418.1 PK23299.1_36 PK25901.1 PK00412.1 PK08596.1 PK14581.2_3 PK17124.1 PK12857.1 PK04903.1 PK11684.3 PK01737.1_2
PK10988.1 PK00684.1 PK13352.1 PK04748.3 PK22178.1_2 PK07091.2 PK15770.1_6 PK10620.10_4 PK15857.1 PK03454.1_4 PK25283.1 PK13019.1 PK11981.1 PK00052.1_2 PK03002.1_2 PK05172.5_2 PK06792.2 PK18930.1 PK00039.10 PK15951.1 PK12268.1_2 PK03670.1_2 PK22793.1 PK15826.1 PK25710.1
PK29415.1 PK05982.1 PK21205.1 PK23921.1_2 PK07867.4 PK29474.1 PK27803.1 PK24471.1 PK14024.1_2 PK07022.1_3 PK06049.1 PK10111.1_2 PK12304.1 PK04837.1 PK07955.1_2 PK01543.1_5 PK21207.1 PK16617.1 PK10821.1_3 PK11469.1 PK04117.1 PK10992.2_2 PK00478.1_3 PK11209.1 PK09938.3
PK00782.1_3 PK19720.1 PK20576.1 PK08189.1_2 PK05784.6 PK08197.2 PK23357.3 PK28837.1 PK07760.1 PK11276.2 PK06075.1_7 PK22695.1 PK29204.1_3 PK15744.1_3 PK23070.1 PK13567.1 PK23844.1 PK22897.1_2 PK06605.1 PK26913.1_3 PK05912.1_4 PK15058.1 PK17773.1_2 PK06134.1_3 PK28225.1_2
PK06795.1 PK29585.1_4 PK22782.1_2 PK09651.2 PK16404.1 PK03235.1_3 PK16309.1 PK28486.1_2 PK10465.1 PK18116.1 PK09939.1_5 PK08469.2 PK04280.1_3 PK21582.1 PK14729.1 PK28755.1_4 PK18004.1_2 PK14216.1 PK13985.3 PK09936.1_2 PK07946.2 PK24594.1 PK10870.1 PK04111.2_2 PK00444.1_2
PK01622.1_2 PK22475.2 PK29712.1 PK06999.2 PK12728.2 PK24561.1_3 PK21016.1 PK28709.1 PK24368.3 PK19711.1_2 PK02987.2_26 PK20814.1_2 PK18667.1 PK13611.1_3 PK29646.1_2 PK23695.1 PK18188.1 PK23493.1_10 PK25832.1_3 PK06125.3 PK20938.1 PK00260.1_41 PK13924.1_2 PK10433.5_3 PK02172.1_2
PK11175.1 PK23562.1 PK18266.1_2 PK14672.1 PK10813.1 PK18577.1 PK18208.1_2 PK15136.1_3 PK10632.1 PK02987.2_188 PK27074.1_2 PK04246.1 PK13781.1 PK08444.3 PK17355.1 PK25834.1_58 PK02212.2_3 PK01311.1_2 PK22554.2 PK04153.3 PK02857.1_2 PK03957.2 PK25572.1 PK06614.2_3 PK03044.2_2
PK17802.1 PK22695.2 PK02212.1 PK05697.1 PK04876.2_2 PK16839.1 PK00301.1 PK11374.1 PK05701.1_2 PK06605.1_3 PK20642.2_2 PK02351.2 PK11470.2_2 PK18069.1 PK05278.1 PK16106.1 PK12419.1 PK21170.2_2 PK22690.1_3 PK23299.1_32 PK09425.1_2 PK19027.1 PK10122.2_3 PK21822.1 PK12790.1_2
PK19730.1 PK05321.2 PK26275.1_3 PK05266.1 PK22870.1_4 PK27070.1_270 PK02304.1_3 PK05145.1_2 PK17415.1_3 PK21291.1 PK07449.1_3 PK04822.1 PK19687.2 PK12488.1 PK05941.1 PK22521.2 PK04353.2 PK04227.1_3 PK13334.1_3 PK17212.1 PK17727.1_2 PK01146.3 PK22383.1_2 PK09454.1 PK24096.1
PK27696.1 PK10657.1 PK17918.1_3 PK07381.2 PK11025.1 PK02634.1_2 PK09335.1_3 PK03089.1 PK04875.2_5 PK09570.4 PK28320.1 PK03739.1 PK01740.2 PK20974.1 PK20261.1_2 PK05843.3_2 PK07381.3_2 PK00446.1_5 PK05912.1_6 PK25013.1 PK07027.1 PK10490.2_2 PK08935.4 PK28258.1_2 PK09114.1
PK29499.1 PK09446.1_8 PK09200.1 PK13481.1_4 PK11051.1 PK01733.4 PK09793.1_2 PK17048.1_2 PK16511.1 PK15411.1 PK13589.1 PK01511.1 PK03957.1 PK23052.1 PK06049.1_2 PK08179.1 PK26497.1_2 PK25892.1 PK06377.5 PK12151.1 PK14590.1 PK27522.1 PK08382.1 PK29003.1_2 PK15434.3
PK02529.1 PK05876.2_2 PK01740.1 PK12220.2_2 PK25834.1_57 PK14658.1 PK11712.2 PK24545.1 PK13209.1 PK01977.1 PK17278.1_3 PK22417.1_2 PK14112.1 PK23089.1_3 PK02968.1 PK17369.9_18 PK17369.1_33 PK29557.1 PK21289.1 PK00629.2 PK02407.1_2 PK05876.2 PK10213.2 PK27271.1_2 PK09726.1_3
PK12772.4 PK02960.1 PK15422.1 PK02111.1 PK09574.3 PK13083.1 PK13177.2 PK03645.1_2 PK02537.1 PK23932.1 PK02631.1 PK09212.1_3 PK13063.1 PK01103.1 PK03374.6 PK13985.4_2 PK29867.1 PK09231.1 PK00587.1_2 PK29733.1_2 PK27070.1_612 PK05344.1 PK20560.2 PK09335.1_2 PK13868.2_2
PK25174.1_2 PK24430.1 PK05128.2 PK04161.2_2 PK11771.2_3 PK03242.1_5 PK10080.2_2 PK27043.1 PK19233.1_3 PK01301.1 PK20881.2 PK10598.1 PK25595.1_2 PK06255.1 PK20560.1 PK28092.1_5 PK22050.1 PK23357.2_2 PK25828.1_3 PK20887.2_3 PK17369.3 PK15621.1 PK04013.1 PK12132.2 PK27768.1_2
PK17369.1_41 PK01642.1_3 PK03330.2_2 PK20933.1_2 PK01730.1_2 PK23185.1_2 PK02987.2_229 PK25460.1 PK02957.1_8 PK04619.1 PK22921.1 PK14265.1 PK09793.2_2 PK02534.1_3 PK07707.1 PK15912.1 PK03642.1 PK27070.1_167 PK11240.2 PK12844.2 PK11929.2 PK03506.1 PK13799.2 PK21501.1 PK06275.3
PK05914.2 PK27522.1_2 PK18672.2 PK01972.4_4 PK09774.1 PK23813.1 PK02987.4_14 PK00362.1 PK02970.1_2 PK04432.1_2 PK00032.2_2 PK28546.1_2 PK02311.12 PK20492.1_2 PK27070.1_359 PK03298.2 PK21865.1_2 PK29688.1 PK18999.2 PK17369.9_11 PK00736.3 PK03862.1_4 PK18406.2 PK10122.4_4 PK07378.1_3
PK10505.1_4 PK07830.1 PK04061.1_5 PK14505.1 PK04005.1 PK15311.2_3 PK22659.1 PK22389.1_5 PK29015.1 PK27070.1_364 PK22512.1 PK27017.1_2 PK07598.1 PK15202.1_3 PK19452.1 PK09946.1 PK25580.1_2 PK17878.1 PK03388.2 PK16249.3 PK27593.1_2 PK18969.1 PK21885.1 PK12988.1_2 PK14379.1_2
PK09170.1 PK25246.1_2 PK07022.2_2 PK24933.1 PK05309.1_3 PK27616.1_2 PK20128.4 PK13714.1 PK11574.2_4 PK27271.1_4 PK12769.2_2 PK06663.1 PK17757.1_3 PK04403.1 PK28055.1_2 PK07350.1_5 PK27858.1_2 PK03670.1_4 PK17085.1 PK08407.1 PK12508.1 PK12150.1 PK11037.3_2 PK18562.1 PK12444.1_6
PK22307.1 PK23468.1 PK13881.1 PK21793.1_2 PK13363.1 PK03370.2 PK01719.1_4 PK04312.1 PK20697.1_2 PK20408.1_3 PK07565.1 PK00291.2 PK21291.1_2 PK17816.1 PK09855.3_3 PK25779.1 PK05113.1 PK04253.1_2 PK00136.6_3 PK17094.1_2 PK12394.1 PK07849.1_2 PK15047.2 PK09987.1 PK23576.1_2
PK29666.1 PK17668.1_2 PK17439.1 PK26837.1 PK17668.1 PK09441.1_2 PK20536.1_3 PK03298.1 PK09901.1_2 PK03956.1_2 PK29204.1_4 PK15840.1 PK07499.1 PK06900.1 PK11280.1_2 PK20130.1 PK10407.1_2 PK19476.1_2 PK02987.4_12 PK25834.1_60 PK09866.1 PK04458.1_2 PK04111.2_5 PK05258.1 PK21560.2
PK06402.1 PK17604.2 PK16285.1 PK19588.1 PK25644.1_2 PK23348.1 PK27413.1 PK25030.2 PK24030.1 PK00102.3 PK09612.1_2 PK14084.1 PK00976.1 PK19439.2_2 PK20283.1_2 PK13194.1 PK03914.1 PK21897.1_2 PK01733.4_3 PK04286.3 PK02987.2_254 PK24167.1_3 PK24628.1_2 PK12360.1 PK07760.1_2
